Organism: Leptospira harrisiae. Proteins placed by automatic annotation (unreviewed entries).

Sub-pathway: IMP from hypoxanthine
Step 1 of 1: hypoxanthine phosphoribosyltransferase (EC 2.4.2.8). Genes: hpt (CH364_11035, A0A2N0AJZ5)
  GMP + diphosphate = guanine + 5-phospho-alpha-D-ribose 1-diphosphate [RHEA:25424]
  IMP + diphosphate = hypoxanthine + 5-phospho-alpha-D-ribose 1-diphosphate [RHEA:17973]

Pathway: IMP biosynthesis via salvage pathway (purine metabolism) in Leptospira harrisiae.
